A KEGG organism pathway
Organism: Candidatus Pantoea carbekii US (Prokaryotes > Bacteria > Enterobacteria > Pantoea)
Projected from a reference pathway through KEGG orthologs, so not all of it need apply to this organism.

Genes:
- BMSBPS_0352: 30S ribosomal protein S1 [K02945]
- BMSBPS_0076: 30S ribosomal protein S2 [K02967]
- BMSBPS_0702: 30S ribosomal protein S3 [K02982]
- BMSBPS_0721: 30S ribosomal protein S4 [K02986]
- BMSBPS_0713: 30S ribosomal protein S5 [K02988]
- BMSBPS_0757: 30S ribosomal protein S6 [K02990]
- BMSBPS_0691: 30S ribosomal protein S7 [K02992]
- BMSBPS_0710: 30S ribosomal protein S8 [K02994]
- BMSBPS_0815: 30S ribosomal protein S9 [K02996]
- BMSBPS_0694: SSU ribosomal protein S10P [K02946]
- BMSBPS_0720: 30S ribosomal protein S11 [K02948]
- BMSBPS_0690: 30S ribosomal protein S12 [K02950]
- BMSBPS_0718: 30S ribosomal protein S13 [K02952]
- BMSBPS_0709: 30S ribosomal protein S14 [K02954]
- BMSBPS_0006: 30S ribosomal protein S15 [K02956]
- BMSBPS_0651: 30S ribosomal protein S16 [K02959]
- BMSBPS_0705: 30S ribosomal subunit protein S17 RpsQ [K02961]
- BMSBPS_0758: SSU ribosomal protein S18P [K02963]
- BMSBPS_0700: 30S ribosomal protein S19 [K02965]
- BMSBPS_0129: 30S ribosomal subunit protein S20 RpsT [K02968]
- BMSBPS_0775: SSU ribosomal protein S21P [K02970]
- BMSBPS_0526: 50S ribosomal protein L1 [K02863]
- BMSBPS_0699: 50S ribosomal protein L2 [K02886]
- BMSBPS_0696: 50S ribosomal protein L3 [K02906]
- BMSBPS_0697: 50S ribosomal protein L4 [K02926]
- BMSBPS_0708: 50S ribosomal protein L5 [K02931]
- BMSBPS_0711: 50S ribosomal protein L6 [K02933]
- BMSBPS_0528: ribosomal protein L7_L12 [K02935]
- BMSBPS_0759: 50S ribosomal protein L9 [K02939]
- BMSBPS_0527: 50S ribosomal protein L10 [K02864]
- BMSBPS_0525: 50S ribosomal protein L11 [K02867]
- BMSBPS_0814: 50S ribosomal protein L13 [K02871]
- BMSBPS_0706: 50S ribosomal protein L14 [K02874]
- BMSBPS_0715: 50S ribosomal protein L15 [K02876]
- BMSBPS_0703: ribosomal protein L16 [K02878]
- BMSBPS_0723: 50S ribosomal protein L17 [K02879]
- BMSBPS_0712: 50S ribosomal protein L18 [K02881]
- BMSBPS_0654: 50S ribosomal protein L19 [K02884]
- BMSBPS_0293: 50S ribosomal protein L20 [K02887]
- BMSBPS_0830: 50S ribosomal protein L21 [K02888]
- BMSBPS_0701: 50S ribosomal protein L22 RplV [K02890]
- BMSBPS_0698: 50S ribosomal protein L23 [K02892]
- BMSBPS_0707: 50S ribosomal protein L24 [K02895]
- BMSBPS_0187: 50S ribosomal protein L25 [K02897]
- BMSBPS_0831: 50S ribosomal protein L27 [K02899]
- BMSBPS_0551: 50S ribosomal protein L28 [K02902]
- BMSBPS_0704: LSU ribosomal protein L29P [K02904]
- BMSBPS_0714: LSU ribosomal protein L30P [K02907]
- BMSBPS_0574: 50S ribosomal subunit L31 RpmE [K02909]
- BMSBPS_0322: 50S ribosomal protein L32 [K02911]
- BMSBPS_0552: 50S ribosomal protein L33 [K02913]
- BMSBPS_0498: 50S ribosomal protein L34 [K02914]
- BMSBPS_0294: 50S ribosomal protein L35 RpmI [K02916]
- BMSBPS_0717: 50s ribosomal protein L36 RpmJ [K02919]
- BMSBPS_0463: 16S ribosomal RNA [K01977]
- BMSBPS_0661: 16S ribosomal RNA [K01977]
- BMSBPS_0728: 16S ribosomal RNA [K01977]
- BMSBPS_0462: 23S ribosomal RNA [K01980]
- BMSBPS_0730: 23S ribosomal RNA [K01980]
- BMSBPS_0663: 23S ribosomal RNA [K01980]
- BMSBPS_0461: 5S ribosomal RNA [K01985]
- BMSBPS_0731: 5S ribosomal RNA [K01985]

Name of this pathway: Ribosome - Candidatus Pantoea carbekii US
KEGG pathway pck03010
Class: Genetic Information Processing > Translation
